A KEGG organism pathway
Organism: Thermoflavifilum sp. (Prokaryotes > Bacteria > Bacteroidota > Thermoflavifilum)
Genes are placed on KEGG's reference pathway by orthology. The organism may not use every step.

[Reaction sequence 1 (genes listed for only part of it)]
1) GTP => 2,5-Diamino-6-(5-phospho-D-ribosylamino)pyrimidin-4(3H)-one. GTP + 4 H2O <=> Formate + 2,5-Diamino-6-(5-phospho-D-ribosylamino)pyrimidin-4(3H)-one + 2 Orthophosphate (R00425, EC 3.5.4.25). Catalysed by 3,4-dihydroxy 2-butanone 4-phosphate synthase / GTP cyclohydrolase II: IMW88_01120.
2) 2,5-Diamino-6-(5-phospho-D-ribosylamino)pyrimidin-4(3H)-one => 5-Amino-6-(5'-phosphoribosylamino)uracil. 2,5-Diamino-6-(5-phospho-D-ribosylamino)pyrimidin-4(3H)-one + H2O <=> 5-Amino-6-(5'-phosphoribosylamino)uracil + Ammonia (R03459, EC 3.5.4.26). Catalysed by diaminohydroxyphosphoribosylaminopyrimidine deaminase / 5-amino-6-(5-phosphoribosylamino)uracil reductase: ribD (IMW88_00445).
3) 5-Amino-6-(5'-phosphoribosylamino)uracil => 5-Amino-6-(5'-phospho-D-ribitylamino)uracil. 5-Amino-6-(5'-phospho-D-ribitylamino)uracil + NADP+ <=> 5-Amino-6-(5'-phosphoribosylamino)uracil + NADPH + H+ (R03458, EC 1.1.1.193). Catalysed by diaminohydroxyphosphoribosylaminopyrimidine deaminase / 5-amino-6-(5-phosphoribosylamino)uracil reductase: ribD.
4) 5-Amino-6-(5'-phospho-D-ribitylamino)uracil => 5-Amino-6-(1-D-ribitylamino)uracil. Reaction R07280. No gene is listed for this step.
5) New starting compound: D-Ribulose 5-phosphate => L-3,4-Dihydroxybutan-2-one 4-phosphate. D-Ribulose 5-phosphate <=> L-3,4-Dihydroxybutan-2-one 4-phosphate + Formate (R07281, EC 4.1.99.12). Catalysed by 3,4-dihydroxy 2-butanone 4-phosphate synthase / GTP cyclohydrolase II: IMW88_01120.
6) 5-Amino-6-(1-D-ribitylamino)uracil + L-3,4-Dihydroxybutan-2-one 4-phosphate => 6,7-Dimethyl-8-(D-ribityl)lumazine. 5-Amino-6-(1-D-ribitylamino)uracil + L-3,4-Dihydroxybutan-2-one 4-phosphate <=> 6,7-Dimethyl-8-(D-ribityl)lumazine + 2 H2O + Orthophosphate (R04457, EC 2.5.1.78). Catalysed by 6,7-dimethyl-8-ribityllumazine synthase: IMW88_09050.
7) 6,7-Dimethyl-8-(D-ribityl)lumazine => Riboflavin. 2 6,7-Dimethyl-8-(D-ribityl)lumazine <=> Riboflavin + 5-Amino-6-(1-D-ribitylamino)uracil (R00066, EC 2.5.1.9). Catalysed by riboflavin synthase: IMW88_01740.
8) Riboflavin => FMN. ATP + Riboflavin <=> ADP + FMN (R00549, EC 2.7.1.26). Catalysed by riboflavin kinase / FMN adenylyltransferase: IMW88_00455.
9) FMN => FAD. ATP + FMN <=> Diphosphate + FAD (R00161, EC 2.7.7.2). Catalysed by riboflavin kinase / FMN adenylyltransferase: IMW88_00455.

[Further reactions]
  Dimethylallyl phosphate + Reduced FMN => Prenylated FMNH2. Dimethylallyl phosphate + Reduced FMN <=> Prenylated FMNH2 + Orthophosphate (R11225, EC 2.5.1.129). Catalysed by flavin prenyltransferase: IMW88_07825.

This pathway is Riboflavin metabolism - Thermoflavifilum sp..
KEGG pathway theo00740
Class: Metabolism > Metabolism of cofactors and vitamins
